# Protein modification > lipidation > glycophosphatidylinositol (GPI) anchor addition > GPI transamidase complex > component PIG-U

Organism: Marchantia polymorpha
Source: MapMan bin assignment (MapMan store resource 538)

Genes assigned to this bin (1):
- mapoly0001s0316

Identifier: 18.3.4.2.4
Parent bin: Protein modification > lipidation > glycophosphatidylinositol (GPI) anchor addition > GPI transamidase complex
